One subsystem of EMBL GEMs Jannaschia rubra CECT 5088, a genome-scale metabolic model of Jannaschia rubra CECT 5088: 7 reactions and 5 genes.
The model file names no subsystems; reactions are grouped by the subsystem or pathway that their identifiers have in BiGG, VMH, KEGG or MetaCyc, so a group may be only a fragment of its pathway.

1. Acetyl-CoA synthetase, EC 6.2.1.1
   Acetate + ATP + CoA → Acetyl-CoA + AMP + Diphosphate  (cytosol)
   Genes: WP_055681366.1

2. Phosphotransacetylase, EC 2.3.1.8
   Acetyl-CoA + Phosphate ⇌ Acetyl phosphate + CoA  (cytosol)
   Genes: WP_055683552.1

3. Aldose reductase (acetol)
   Acetol + H+ + NADPH → (S)-Propane-1,2-diol + NADP+  (cytosol)

4. D-Lactaldehyde NAD+ oxidoreductase (glutathione-formylating)
   Reduced glutathione + D-Lactaldehyde + NAD+ ⇌ H+ + (R)-S-Lactoylglutathione + NADH  (cytosol)
   Genes: WP_055681741.1

5. Oxaloacetate decarboxylase, EC 4.1.1.3
   H+ + Oxaloacetate → CO2 + Pyruvate  (cytosol)
   Genes: WP_055682453.1

6. Alcohol dehydrogenase  reverse rxn  acetaldehyde   ethanol, EC 1.1.1.71
   Acetaldehyde + H+ + NADH → Ethanol + NAD+  (cytosol)
   Genes: WP_055680923.1

7. Alcohol dehydrogenase (ethanol), EC 1.1.1.71
   Ethanol + NAD+ ⇌ Acetaldehyde + H+ + NADH  (cytosol)
   Genes: WP_055680923.1 or WP_055681741.1

Genes: WP_055681366.1, WP_055680923.1, WP_055681741.1, WP_055682453.1, WP_055683552.1

Subsystem: Pyruvate metabolism